Organism: Escherichia coli (strain SE11)
Category: Metabolite Pathway / Metabolic
Propagated by homology from SMP0000785

Reactions among these elements:
1. 3-Ketopimeloyl-[acp] methyl ester + NADPH + Hydrogen Ion => NADP + 3-Hydroxypimeloyl-[acp] methyl ester ; catalysed by 3-oxoacyl-[acyl-carrier-protein] reductase
2. 3-Ketoglutaryl-[acp] methyl ester  + NADPH + Hydrogen Ion => NADP + a 3R-hydroxyglutaryl-[acp] methyl ester; catalysed by 3-oxoacyl-[acyl-carrier-protein] reductase

Proteins:
Trans-aconitate 2-methyltransferase; 3-oxoacyl-[acyl-carrier-protein] reductase; 3-hydroxyacyl-[acyl-carrier-protein] dehydratase FabZ; 7-alpha-hydroxysteroid dehydrogenase; 3-oxoacyl-[acyl-carrier-protein] synthase 1; 2-amino-3-ketobutyrate coenzyme A ligase; Putrescine aminotransferase; ATP-dependent dethiobiotin synthetase BioD; Lipoyl synthase

Genes in the diagram:
ECSE_1272, ECSE_1157, fabZ, ECSE_1740

Compounds and other labels in the diagram:
3-Hydroxypimeloyl-[acp] methyl ester ; 3-Ketoglutaryl-[acp] methyl ester ; 3-Ketopimeloyl-[acp] methyl ester; 5'-Deoxyadenosine; 7,8-Diaminononanoate; 8-amino-7-oxononanoic acid; a 3R-hydroxyglutaryl-[acp] methyl ester; Adenosine diphosphate; Adenosine monophosphate; Adenosine triphosphate; a holo-[acyl-carrier protein]; a malonyl-[acp]; a malonyl-[acp] methyl ester; an enoylpimeloyl-[acp] methyl ester; a pimeloyl-[acp]; a pimeloyl-[acp] methyl ester; Apo-[carboxylase]; a sulfurated [sulfur carrier]; Biotin; Biotin-Carboxyl Carrying Protein; Biotinyl-5'-AMP; Carbon dioxide; Dethiobiotin; diphosphate; Enoylglutaryl-[acp] methyl ester ; Fatty acid; Glutaryl-[acp] methyl ester ; Hydrogen Ion; L-Alanine; L-Methionine; Methanol; NADP; NADPH; Phosphate; Protein; S-Adenosyl-4-methylthio-2-oxobutanoate; S-Adenosylhomocysteine; S-Adenosylmethionine; Water

Description:
Biotin (vitamin H or vitamin B7) is the essential cofactor of biotin-dependent carboxylases, such as pyruvate carboxylase and acetyl-CoA carboxylase. In E. coli and many organisms, pimelate thioester is derived from malonyl-ACP. The pathway starts with a malonyl-[acp] interacting with S-adenosylmethionine through a biotin synthesis protein BioC resulting in an S-adenosylhomocysteine and a malonyl-[acp] methyl ester. The latter compound is then involved in the synthesis of a 3-ketoglutaryl-[acp] methyl ester through a 3-oxoacyl-[acyl-carrier-protein] synthase. The compound 3-ketoglutaryl-[acp] methyl ester is reduced by a NADPH-mediated 3-oxoacyl-[acyl-carrier-protein] reductase resulting in a 3R-hydroxyglutaryl-[acp] methyl ester. It is then dehydrated through a (3R)-hydroxymyristoyl-[acp] dehydratase producing an enoylglutaryl-[acp] methyl ester. enoylglutaryl-[acp] methyl ester is then reduced through an NADPH mediated enoyl-acp-reductase [NADH] resulting in a glutaryl-[acp] methyl ester. Continuing, glutaryl-[acp] methyl ester interacts with a malonyl-[acp] through a 3-oxoacyl-[acp] synthase 2 resulting in a 3-ketopimeloyl [acp] methyl ester then is further reduced through an NADPH 3-oxoacyl [acp] reductase producing a 3-hydroxypimeloyl-[acp] methyl ester and then dehydrated by (3R)-hydroxymyristoyl-[acp] dehydratase to produce an enoylpimeloyl-[acp] methyl ester. The product is then reduced by an NADPH-dependent enoyl-[acp]reductase resulting in a pimeloyl-[acp] methyl ester. Reacting with water through a carboxylesterase, pimeloyl-[acp] methyl ester is converted into a pimeloyl-[acp] and a methanol. The pimeloyl-acp reacts with L-alanine through an 8-amino-7-oxononanoate synthase resulting in 8-amino-7-oxononanoate which in turn reacts with S-adenosylmethionine through a 7,8-diaminonanoate transaminase resulting in an S-adenosyl-4-methylthio-2-oxobutanoate and 7,8-diaminononanoate. The latter compound is then dephosphorylated through a dethiobiotin synthetase resulting in a dethiobiotin. This compound interacts with a sulfurated[sulfur carrier), a hydrogen ion, and an S-adenosylmethionine through a biotin synthase to produce biotin and releasing L-methionine and a 5-deoxyadenosine. Finally, biotin is then metabolized by a bifunctional protein resulting in pyrophosphate and biotinyl-5-AMP which in turn reacts with the same protein (bifunctional protein birA resulting in a biotin carboxyl carrying protein. This product then enters fatty acid biosynthesis.

Pathway: Biotin Metabolism (SMP0378378)